Secondary metabolism > terpenoids > cycloartenol biosynthesis > squalene epoxidase
Capsicum annuum, MapMan bin assignment (PLAZA 5.0)

Identifier: 9.1.5.2
Parent bin: Secondary metabolism > terpenoids > cycloartenol biosynthesis

Genes assigned to this bin (4):
- CAN.G252.12
- CAN.G504.31
- CAN.G416.5
- CAN.G975.7
